Lipoprotein biosynthesis (diacylglyceryl transfer) in Carbonactinospora thermoautotrophica

Class: Protein modification. Proteins placed by automatic annotation (unreviewed entries).

Member: phosphatidylglycerol--prolipoprotein diacylglyceryl transferase (EC 2.5.1.145). Genes: lgt (LI90_1501, A0A132MPV0)
  L-cysteinyl-[prolipoprotein] + a 1,2-diacyl-sn-glycero-3-phospho-(1'-sn-glycerol) = an S-1,2-diacyl-sn-glyceryl-L-cysteinyl-[prolipoprotein] + sn-glycerol 1-phosphate + H(+) [RHEA:56712]
